One subsystem of EMBL GEMs Gordonia bronchialis DSM 43247, a genome-scale metabolic model of Gordonia bronchialis DSM 43247: 87 reactions and 58 genes.
The model file names no subsystems; reactions are grouped by the subsystem or pathway that their identifiers have in BiGG, VMH, KEGG or MetaCyc, so a group may be only a fragment of its pathway.

1. Adenosine deaminase, EC 3.5.4.4
   Adenosine + H+ + H2O => Inosine + Ammonium  (cytosol)
   Genes: WP_012833602.1 or WP_012833630.1

2. Inosine hydrolase, EC 3.2.2.8
   H2O + Inosine => Hypoxanthine + D-Ribose  (cytosol)
   Genes: WP_012834227.1

3. Hypoxanthine dehydrogenase, EC 1.17.1.4
   H2O + Hypoxanthine + NAD+ => H+ + NADH + Xanthine  (cytosol)
   Genes: WP_012835945.1

4. Purine-nucleoside phosphorylase (Xanthosine), EC 2.4.2.1
   Phosphate + Xanthosine <=> Alpha-D-Ribose 1-phosphate + Xanthine  (cytosol)
   Genes: WP_012833609.1

5. Purine-nucleoside phosphorylase (Adenosine), EC 2.4.2.1
   Adenosine + Phosphate <=> Adenine + Alpha-D-Ribose 1-phosphate  (cytosol)
   Genes: WP_012833609.1

6. Adenine phosphoribosyltransferase, EC 2.4.2.8
   Adenine + 5-Phospho-alpha-D-ribose 1-diphosphate => AMP + Diphosphate  (cytosol)
   Genes: WP_012834107.1

7. Purine-nucleoside phosphorylase (Deoxyadenosine), EC 2.4.2.1
   Deoxyadenosine + Phosphate <=> 2-Deoxy-D-ribose 1-phosphate + Adenine  (cytosol)
   Genes: WP_012833609.1

8. Deoxyuridine phosphorylase, EC 2.4.2.4
   Deoxyuridine + Phosphate <=> 2-Deoxy-D-ribose 1-phosphate + Uracil  (cytosol)

9. Purine-nucleoside phosphorylase (Deoxyguanosine), EC 2.4.2.4
   Deoxyguanosine + Phosphate <=> 2-Deoxy-D-ribose 1-phosphate + Guanine  (cytosol)
   Genes: WP_012833609.1

10. Purine-nucleoside phosphorylase (Deoxyinosine), EC 2.4.2.4
   Deoxyinosine + Phosphate <=> 2-Deoxy-D-ribose 1-phosphate + Hypoxanthine  (cytosol)
   Genes: WP_012833609.1

11. Thymidine phosphorylase, EC 2.4.2.4
   Phosphate + Thymidine <=> 2-Deoxy-D-ribose 1-phosphate + Thymine  (cytosol)
   Genes: WP_012833601.1

12. Hypoxanthine phosphoribosyltransferase (Hypoxanthine), EC 2.4.2.8
   Hypoxanthine + 5-Phospho-alpha-D-ribose 1-diphosphate => IMP + Diphosphate  (cytosol)
   Genes: WP_012835692.1

13. Purine-nucleoside phosphorylase (Inosine), EC 2.4.2.15
   Inosine + Phosphate <=> Hypoxanthine + Alpha-D-Ribose 1-phosphate  (cytosol)
   Genes: WP_012833609.1

14. Purine-nucleoside phosphorylase (Guanosine), EC 2.4.2.15
   Guanosine + Phosphate <=> Guanine + Alpha-D-Ribose 1-phosphate  (cytosol)
   Genes: WP_012833609.1

15. Guanine deaminase, EC 3.5.4.3
   Guanine + H+ + H2O => Ammonium + Xanthine  (cytosol)
   Genes: WP_012836008.1

16. Xanthine dehydrogenase, EC 1.17.1.4
   H2O + NAD+ + Xanthine => H+ + NADH + Urate  (cytosol)
   Genes: WP_012835945.1 or WP_012835973.1

17. Pyrimidine oxygenase
   H+ + NADH + O2 + Uracil => NAD+ + Ureidoacrylate peracid  (cytosol)
   Genes: WP_012832814.1 and WP_012833081.1

18. Peroxyureidoacrylate hydrolase, EC 3.5.1.110
   H2O + Ureidoacrylate peracid => Carbamate + H+ + Peroxyaminoacrylate  (cytosol)
   Genes: WP_012835240.1

19. Carbamate deaminase, EC 4.2.1.104
   Carbamate + 2 H+ => CO2 + Ammonium  (cytosol)
   Genes: none (spontaneous)

20. Peroxyaminoacrylate reductase
   NADH + Peroxyaminoacrylate => 3-Aminoacrylate + H2O + NAD+  (cytosol)

21. 3-aminoacrylate hydrolase, EC 3.5.1.-
   3-Aminoacrylate + H+ + H2O => Malonate semialdehyde + Ammonium  (cytosol)
   Genes: WP_012835360.1

22. Uracil phosphoribosyltransferase, EC 2.4.2.9
   5-Phospho-alpha-D-ribose 1-diphosphate + Uracil => Diphosphate + UMP  (cytosol)
   Genes: WP_012834133.1 or WP_012834459.1 or WP_041920359.1

23. UMP kinase, EC 2.7.4.4
   ATP + UMP <=> ADP + UDP  (cytosol)
   Genes: WP_012833916.1 or WP_012834547.1

24. Adenylate kinase, EC 2.7.4.3
   AMP + ATP <=> 2 ADP  (cytosol)
   Genes: WP_012835377.1

25. Adentylate kinase (GTP), EC 2.7.4.4
   AMP + GTP <=> ADP + GDP  (cytosol)
   Genes: WP_012835377.1

26. Adenylate cyclase, EC 4.6.1.1
   ATP => CAMP + Diphosphate  (cytosol)
   Genes: WP_012831981.1 or WP_012834286.1 or WP_012834411.1 or WP_012835719.1

27. 3',5'-cyclic-nucleotide phosphodiesterase, EC 3.1.4.53
   CAMP + H2O => AMP + H+  (cytosol)
   Genes: WP_012832970.1 or WP_012836152.1

28. Adenosine kinase, EC 2.7.1.74
   Adenosine + ATP => ADP + AMP + H+  (cytosol)
   Genes: WP_041920572.1

29. Ap4A synthetase, EC 2.7.7
   2 ATP + H+ => P1,P4-Bis(5'-adenosyl) tetraphosphate + Diphosphate  (cytosol)
   Genes: WP_012832068.1 or WP_012835674.1

30. Ap4A hydrolase, EC 3.6.1.41
   P1,P4-Bis(5'-adenosyl) tetraphosphate + H2O => 2 ADP + 2 H+  (cytosol)
   Genes: WP_012834088.1

31. ATP amine hydrolysis (spontaneous), EC 3.5.4.18
   ATP + H+ + H2O => ITP + Ammonium  (cytosol)
   Genes: none (spontaneous)

32. Adentylate kinase (ITP)
   AMP + ITP <=> ADP + IDP  (cytosol)
   Genes: WP_012835377.1

33. Nucleoside-triphosphatase (ITP), EC 3.6.1.5
   H2O + ITP => H+ + IDP + Phosphate  (cytosol)
   Genes: WP_012835292.1

34. Nucleoside triphosphate pyrophosphorylase (itp), EC 3.6.1.8
   H2O + ITP => H+ + IMP + Diphosphate  (cytosol)
   Genes: WP_012833784.1

35. Cytosine deaminase, EC 3.5.4.1
   Cytosine + H+ + H2O => Ammonium + Uracil  (cytosol)
   Genes: WP_012832243.1

36. Cytidine deaminase, EC 3.5.4.5
   Cytidine + H+ + H2O => Ammonium + Uridine  (cytosol)
   Genes: WP_012833600.1

37. Uridine kinase  ATPUridine, EC 2.7.1.48
   ATP + Uridine => ADP + H+ + UMP  (cytosol)
   Genes: WP_012833636.1

38. Uridine kinase (GTP:Uridine), EC 2.7.1.48
   GTP + Uridine => GDP + H+ + UMP  (cytosol)
   Genes: WP_012833636.1

39. ATP:cytidine 5'-phosphotransferase, EC 2.7.1.48
   ATP + Cytidine => ADP + CMP + H+  (cytosol)
   Genes: WP_012833636.1

40. Cytidine kinase (GTP), EC 2.7.1.48
   Cytidine + GTP => CMP + GDP + H+  (cytosol)
   Genes: WP_012833636.1

41. Cytidylate kinase (CMP), EC 2.7.4.25
   ATP + CMP <=> ADP + CDP  (cytosol)
   Genes: WP_012834547.1

42. Nucleoside-diphosphate kinase (ATP:CDP), EC 2.7.4.6
   ATP + CDP <=> ADP + CTP  (cytosol)
   Genes: WP_012833867.1

43. Nucleoside-triphosphatase (CTP), EC 3.6.1.5
   CTP + H2O => CDP + H+ + Phosphate  (cytosol)
   Genes: WP_012835292.1

44. Ribonucleoside-diphosphate reductase (CDP), EC 1.17.4.1
   CDP + Reduced thioredoxin => DCDP + H2O + Oxidized thioredoxin  (cytosol)
   Genes: WP_012833766.1 or WP_012836059.1 or (WP_012835008.1 and WP_012835009.1)

45. Cytidylate kinase (dCMP), EC 2.7.4.25
   ATP + DCMP <=> ADP + DCDP  (cytosol)
   Genes: WP_012834547.1

46. Nucleoside-diphosphate kinase (ATP:dCDP), EC 2.7.4.6
   ATP + DCDP <=> ADP + DCTP  (cytosol)
   Genes: WP_012833867.1

47. DCTP deaminase, EC 3.5.4.13
   DCTP + H+ + H2O => DUTP + Ammonium  (cytosol)
   Genes: WP_012835980.1

48. DUTP diphosphatase, EC 3.6.1.23
   DUTP + H2O => DUMP + H+ + Diphosphate  (cytosol)
   Genes: WP_012833404.1 or WP_052298260.1

49. Thymidylate synthase, EC 2.1.1.45
   DUMP + 5,10-Methylenetetrahydrofolate => 7,8-Dihydrofolate + DTMP  (cytosol)
   Genes: WP_012832642.1 or WP_012833992.1 or WP_041919851.1

50. DTMP kinase, EC 2.7.4.9
   ATP + DTMP <=> ADP + DTDP  (cytosol)
   Genes: WP_012835337.1

51. Nucleoside-diphosphate kinase (ATP:dTDP), EC 2.7.4.6
   ATP + DTDP <=> ADP + DTTP  (cytosol)
   Genes: WP_012833867.1

52. Nucleoside triphosphate pyrophosphorylase (dttp), EC 3.6.1.19
   DTTP + H2O => DTMP + H+ + Diphosphate  (cytosol)
   Genes: WP_012833404.1

53. Nucleoside-diphosphate kinase (ATP:dUDP), EC 2.7.4.6
   ATP + DUDP <=> ADP + DUTP  (cytosol)
   Genes: WP_012833867.1

54. Nucleoside triphosphate pyrophosphorylase (dctp), EC 3.6.1.65
   DCTP + H2O => DCMP + H+ + Diphosphate  (cytosol)
   Genes: WP_012833404.1 or WP_083775696.1

55. Nucleoside triphosphate pyrophosphorylase (ctp), EC 3.6.1.8
   CTP + H2O => CMP + H+ + Diphosphate  (cytosol)
   Genes: WP_012833404.1 or WP_083775696.1

56. Diguanylate cyclase
   2 GTP => 2 Diphosphate + Cyclic diguanosine monophosphate  (cytosol)
   Genes: WP_012832967.1 or WP_012832970.1 or WP_012833249.1 or WP_012833662.1 or WP_041920303.1

57. Deoxyuridine kinase (ATP:Deoxyuridine), EC 2.7.1.21
   ATP + Deoxyuridine => ADP + DUMP + H+  (cytosol)
   Genes: WP_012834633.1

58. GTP diphosphohydrolase, EC 3.6.1.5
   GTP + 2 H2O => GMP + 2 H+ + 2 Phosphate  (cytosol)
   Genes: WP_012834108.1

59. Guanylate kinase (GMP:ATP), EC 2.7.4.8
   ATP + GMP <=> ADP + GDP  (cytosol)
   Genes: WP_085950364.1

60. GTP amine hydrolysis (spontaneous)
   GTP + H+ + H2O => Ammonium + XTP  (cytosol)
   Genes: none (spontaneous)

61. Nucleoside triphosphate pyrophosphorylase (xtp), EC 3.6.1.66
   H2O + XTP => H+ + Diphosphate + Xanthosine 5'-phosphate  (cytosol)
   Genes: WP_012833784.1

62. Guanylate cyclase, EC 4.6.1.2
   GTP => 3',5'-Cyclic GMP + Diphosphate  (cytosol)
   Genes: WP_012831981.1

63. 3',5'-cyclic-nucleotide phosphodiesterase, EC 3.1.4.35
   3',5'-Cyclic GMP + H2O => GMP + H+  (cytosol)
   Genes: WP_012836152.1

64. Linear diguanylate phosphodiesterase
   H2O + 5-Phosphoguanylyl(3->5)guanosine => 2 GMP + H+  (cytosol)

65. Nucleoside-diphosphate kinase (ATP:GDP), EC 2.7.4.6
   ATP + GDP <=> ADP + GTP  (cytosol)
   Genes: WP_012833867.1

66. Nucleoside-diphosphate kinase (ATP:UDP), EC 2.7.4.6
   ATP + UDP <=> ADP + UTP  (cytosol)
   Genes: WP_012833867.1

67. Nucleoside triphosphate pyrophosphorylase (utp), EC 3.6.1.8
   H2O + UTP => H+ + Diphosphate + UMP  (cytosol)
   Genes: WP_012833404.1

68. Nicotinate-nucleotide adenylyltransferase, EC 2.7.7.18
   ATP + H+ + Nicotinate D-ribonucleotide <=> Deamino-NAD+ + Diphosphate  (cytosol)
   Genes: WP_041919936.1

69. Nucleoside-triphosphatase (GTP), EC 3.6.5.6
   GTP + H2O => GDP + H+ + Phosphate  (cytosol)
   Genes: WP_012835292.1

70. Nucleoside triphosphate pyrophosphorylase (gtp), EC 3.6.1.8
   GTP + H2O => GMP + H+ + Diphosphate  (cytosol)
   Genes: WP_012833404.1

71. Nucleoside triphosphate pyrophosphorylase (atp), EC 3.6.1.8
   ATP + H2O => AMP + H+ + Diphosphate  (cytosol)
   Genes: WP_012833404.1

72. Nucleoside triphosphate tripolyhydrolase
   GTP + H2O => Guanosine + Inorganic triphosphate  (cytosol)
   Genes: WP_052298288.1

73. Ribonucleoside-diphosphate reductase (ADP), EC 1.17.4.1
   ADP + Reduced thioredoxin => DADP + H2O + Oxidized thioredoxin  (cytosol)
   Genes: WP_012833766.1 or WP_012836059.1

74. Deoxyadenylate kinase, EC 2.7.4.3
   ATP + DAMP <=> ADP + DADP  (cytosol)
   Genes: WP_083775722.1

75. Nucleoside-diphosphate kinase (ATP:dADP), EC 2.7.4.6
   ATP + DADP <=> ADP + DATP  (cytosol)
   Genes: WP_012833867.1

76. DATP amine hydrolysis (spontaneous)
   DATP + H+ + H2O => DITP + Ammonium  (cytosol)
   Genes: none (spontaneous)

77. Nucleoside triphosphate pyrophosphorylase (ditp), EC 3.6.1.66
   DITP + H2O => DIMP + H+ + Diphosphate  (cytosol)
   Genes: WP_012833784.1

78. 5'-nucleotidase (dIMP)
   DIMP + H2O => Deoxyinosine + Phosphate  (cytosol)

79. Nucleoside triphosphate pyrophosphorylase (datp), EC 3.6.1.19
   DATP + H2O => DAMP + H+ + Diphosphate  (cytosol)
   Genes: WP_012833404.1

80. Ribonucleoside-diphosphate reductase (GDP), EC 1.17.4.1
   GDP + Reduced thioredoxin => DGDP + H2O + Oxidized thioredoxin  (cytosol)
   Genes: WP_012833766.1 or WP_012836059.1 or (WP_012835008.1 and WP_012835009.1)

81. Deoxyguanylate kinase (dGMP:ATP), EC 2.7.4.8
   ATP + DGMP <=> ADP + DGDP  (cytosol)
   Genes: WP_085950364.1

82. Nucleoside-diphosphate kinase (ATP:dGDP), EC 2.7.4.6
   ATP + DGDP <=> ADP + DGTP  (cytosol)
   Genes: WP_012833867.1

83. Nucleoside triphosphate pyrophosphorylase (dgtp), EC 3.6.1.19
   DGTP + H2O => DGMP + H+ + Diphosphate  (cytosol)
   Genes: WP_012833404.1

84. Nucleoside triphosphate tripolyhydrolase, EC 3.1.5.1
   DGTP + H2O => Deoxyguanosine + Inorganic triphosphate  (cytosol)
   Genes: WP_052298288.1

85. Ribonucleoside-diphosphate reductase (UDP), EC 1.17.4.1
   Reduced thioredoxin + UDP => DUDP + H2O + Oxidized thioredoxin  (cytosol)
   Genes: WP_012833766.1 or WP_012836059.1

86. Ribonucleoside-triphosphate reductase (ATP) (flavodoxin)
   ATP + Flavodoxin (reduced) - obsolete => DATP + H2O + Flavodoxin (oxidized) - obsolete  (cytosol)

87. Thymidine kinase (ATP:thymidine), EC 2.7.1.21
   ATP + Thymidine => ADP + DTMP + H+  (cytosol)
   Genes: WP_012834633.1

Genes: WP_012835360.1, WP_012833602.1, WP_012833630.1, WP_012835377.1, WP_012831981.1, WP_012834286.1, WP_012834411.1, WP_012835719.1, WP_041920572.1, WP_012834107.1, WP_012834088.1, WP_012832068.1, WP_012835674.1, WP_012832243.1, WP_012833600.1, WP_012833636.1, WP_012834547.1, WP_083775722.1, WP_012835980.1, WP_085950364.1, WP_012832967.1, WP_012832970.1, WP_012833249.1, WP_012833662.1, WP_041920303.1, WP_012835337.1, WP_012834633.1, WP_012833404.1, WP_052298260.1, WP_012834108.1, WP_012836008.1, WP_012835945.1, WP_012835692.1, WP_012834227.1, WP_012833867.1, WP_041919936.1, WP_012835292.1, WP_012833784.1, WP_083775696.1, WP_052298288.1, WP_012836152.1, WP_012833609.1, WP_012832814.1, WP_012833081.1, WP_012833766.1, WP_012836059.1, WP_012835008.1, WP_012835009.1, WP_012833601.1, WP_012832642.1, WP_012833992.1, WP_041919851.1, WP_012833916.1, WP_012834133.1, WP_012834459.1, WP_041920359.1, WP_012835240.1, WP_012835973.1

Subsystem: Nucleotide Salvage Pathway